L-proline biosynthesis in Dehalococcoides mccartyi 195

Class: Amino-acid biosynthesis. Proteins placed by automatic annotation (unreviewed entries).

Sub-pathway: L-proline from L-glutamate 5-semialdehyde
Step 1 of 1: pyrroline-5-carboxylate reductase (EC 1.5.1.2). Genes: proC (DET0193, Q3ZA08)
  L-proline + NADP(+) = (S)-1-pyrroline-5-carboxylate + NADPH + 2 H(+) [RHEA:14109]
  L-proline + NAD(+) = (S)-1-pyrroline-5-carboxylate + NADH + 2 H(+) [RHEA:14105]
